Polypeptide chain elongation in Georgenia yuyongxinii

Class: Protein biosynthesis. Proteins placed by automatic annotation (unreviewed entries).

Other members. Genes: efp (FJ693_03450, A0A552WW28)
